A KEGG organism pathway
Organism: Acaryochloris sp. 'Moss Beach' (Prokaryotes > Bacteria > Cyanobacteriota > Acaryochloris)
Projected from a reference pathway through KEGG orthologs, so not all of it need apply to this organism.

[Reactions]
- L-Tyrosine <=> 3-(4-Hydroxyphenyl)pyruvate. L-Tyrosine + 2-Oxoglutarate <=> 3-(4-Hydroxyphenyl)pyruvate + L-Glutamate (R00734, EC 2.6.1.1, 2.6.1.9). Catalysed by aspartate aminotransferase: HRE53_10200; histidinol-phosphate aminotransferase: hisC (HRE53_24670).
- 3-(4-Hydroxyphenyl)pyruvate => Homogentisate. 3-(4-Hydroxyphenyl)pyruvate + Oxygen <=> Homogentisate + CO2 (R02521, EC 1.13.11.27). Catalysed by 4-hydroxyphenylpyruvate dioxygenase: hppD (HRE53_20185).
- Succinate semialdehyde => Succinate. Succinate semialdehyde + NAD+ + H2O <=> Succinate + NADH + H+ (R00713, EC 1.2.1.16). Catalysed by succinate-semialdehyde dehydrogenase / glutarate-semialdehyde dehydrogenase: HRE53_07145.
- Succinate semialdehyde => Succinate. Succinate semialdehyde + NADP+ + H2O <=> Succinate + NADPH + H+ (R00714, EC 1.2.1.16, 1.2.1.79). Catalysed by succinate-semialdehyde dehydrogenase / glutarate-semialdehyde dehydrogenase: HRE53_07145.
- 3,4-Dihydroxyphenylethyleneglycol <=> 3,4-Dihydroxymandelaldehyde. 3,4-Dihydroxyphenylethyleneglycol + NAD+ <=> 3,4-Dihydroxymandelaldehyde + NADH + H+ (R04880, EC 1.1.1.1). Catalysed by S-(hydroxymethyl)glutathione dehydrogenase / alcohol dehydrogenase: HRE53_09850.

This pathway is Tyrosine metabolism - Acaryochloris sp. 'Moss Beach'.
KEGG pathway acam00350
Class: Metabolism > Amino acid metabolism
